Haecon_GEMv03 (haecon-GEM): Inositol phosphate metabolism
Organism: Haemonchus contortus
71 reactions and 37 genes.

1. 1D-myo-inositol 4-phosphate phosphohydrolase (MAR06562), EC 3.1.3.25
   1D-myo-inositol-4-phosphate + H2O → inositol + Pi  (cytosol)
   Genes: V3C99_004985 or V3C99_006129

2. myo-Inositol:oxygen oxidoreductase (MAR06539), EC 1.13.99.1
   inositol + O2 → glucuronate + H+ + H2O  (cytosol)
   Genes: V3C99_006763
   Evidence: PMID 15504367, 2226462, 6822903

3. ATP:1D-myo-inositol-1,3,4,6-tetrakisphosphate 5-phosphotransferase (MAR06568), EC 2.7.1.140
   1D-myo-inositol-1,3,4,6-tetrakisphosphate + ATP → 1D-myo-inositol-1,3,4,5,6-pentakisphosphate + ADP + H+  (cytosol)
   Genes: V3C99_008794

4. MAR10067
   1D-myo-inositol-1,3,4,5,6-pentakisphosphate + H2O → 1D-myo-inositol-1,4,5,6-tetrakisphosphate + Pi  (cytosol)
   Genes: V3C99_008794

5. ATP:1D-myo-inositol-1,4,5,6-tetrakisphosphate 3-phosphotransferase (MAR06574), EC 2.7.1.151
   1D-myo-inositol-1,4,5,6-tetrakisphosphate + ATP → 1D-myo-inositol-1,3,4,5,6-pentakisphosphate + ADP + H+  (cytosol)
   Genes: V3C99_008794

6. MAR10068
   1D-myo-inositol-1,4,5,6-tetrakisphosphate + H2O → D-myo-inositol-1,4,5-trisphosphate + Pi  (cytosol)

7. D-myo-Inositol-1,4,5-trisphosphate 5-phosphohydrolase (MAR06560), EC 3.1.3.56
   D-myo-inositol-1,4,5-trisphosphate + H2O → 1D-myo-inositol-1,4-bisphosphate + Pi  (cytosol)
   Genes: V3C99_007160

8. MAR08806
   1D-myo-inositol-1,4-bisphosphate + H2O → inositol-1-phosphate + Pi  (cytosol)

9. MAR04308, EC 5.5.1.4
   inositol-1-phosphate → glucose-6-phosphate  (cytosol)
   Genes: V3C99_013240
   Evidence: PMID 12941308

10. 1D-myo-inositol-3-phosphate lyase (isomerizing) (MAR06572), EC 5.5.1.4
   glucose-6-phosphate → 1D-myo-inositol-3-phosphate  (cytosol)
   Genes: V3C99_013240

11. 1D-myo-inositol 3-phosphate phosphohydrolase (MAR06571), EC 3.1.3.25
   1D-myo-inositol-3-phosphate + H2O → inositol + Pi  (cytosol)
   Genes: V3C99_004985 or V3C99_006129

12. 1D-myo-inositol 1-phosphate phosphohydrolase (MAR06540), EC 3.1.3.25
   H2O + inositol-1-phosphate → inositol + Pi  (cytosol)
   Genes: V3C99_004985 or V3C99_006129
   Evidence: PMID 1319157, 2829849, 2906139, 2999094

13. ATP:1D-myo-inositol-1,4,5-trisphosphate 3-phosphotransferase (MAR06563), EC 2.7.1.127
   ATP + D-myo-inositol-1,4,5-trisphosphate → 1D-myo-inositol-1,3,4,5-tetrakisphosphate + ADP + H+  (cytosol)
   Genes: V3C99_005794

14. D-myo-Inositol 1,3,4,5-tetrakisphosphate 5-phosphohydrolase (MAR06565), EC 3.1.3.56, 3.1.3.86
   1D-myo-inositol-1,3,4,5-tetrakisphosphate + H2O → 1D-myo-inositol-1,3,4-trisphosphate + Pi  (cytosol)
   Genes: V3C99_007160

15. MAR08801
   1D-myo-inositol-1,3,4-trisphosphate + H2O → inositol-1,3-bisphosphate + Pi  (cytosol)

16. ATP:1D-myo-inositol-1,4,5-trisphosphate 6-phosphotransferase (MAR06573), EC 2.7.1.151
   ATP + D-myo-inositol-1,4,5-trisphosphate → 1D-myo-inositol-1,4,5,6-tetrakisphosphate + ADP + H+  (cytosol)
   Genes: V3C99_008794

17. D-myo-Inositol-3,4-bisphosphate 4-phosphohydrolase (MAR06570), EC 3.1.3.66
   1D-myo-inositol-3,4-bisphosphate + H2O → 1D-myo-inositol-3-phosphate + Pi  (cytosol)
   Genes: V3C99_001382

18. MAR06580, EC 2.7.1.68
   ATP + PI pool → 1-phosphatidyl-1D-myo-inositol-5-phosphate + ADP + H+  (Golgi apparatus)
   Genes: V3C99_004077
   Evidence: PMID 9211928, 10231032, 11493657, 10358929

19. MAR06588, EC 2.7.1.137
   1-phosphatidyl-1D-myo-inositol-5-phosphate + ATP → 1-phosphatidyl-myo-inositol-3,5-bisphosphate + ADP + H+  (Golgi apparatus)
   Genes: V3C99_005775
   Evidence: PMID 9211928, 9043658, 11493657, 10358929

20. MAR06581, EC 2.7.1.68
   ATP + PI pool → 1-phosphatidyl-1D-myo-inositol-5-phosphate + ADP + H+  (endoplasmic reticulum)
   Genes: V3C99_004077
   Evidence: PMID 9211928, 10231032, 11493657, 10358929

21. MAR06589, EC 2.7.1.137
   1-phosphatidyl-1D-myo-inositol-5-phosphate + ATP → 1-phosphatidyl-myo-inositol-3,5-bisphosphate + ADP + H+  (endoplasmic reticulum)
   Genes: V3C99_005775
   Evidence: PMID 9211928, 9043658, 11493657, 10358929

22. MAR08825, EC 2.7.1.154
   1-phosphatidyl-1D-myo-inositol-5-phosphate + ATP → ADP + H+ + phosphatidylinositol-3,5-bisphosphate  (endoplasmic reticulum)
   Genes: V3C99_017290

23. 5-Diphosphoinositol pentakisphosphate diphosphohydrolase (MAR07654), EC 2.7.4.21
   5-pp-inspP5 + H2O → H+ + myo-inositol-hexakisphosphate + Pi  (nucleus)
   Genes: V3C99_003243 or V3C99_004172

24. ATP:1D-myo-inositol-1,3,4,6-tetrakisphosphate 5-phosphotransferase (MAR08800), EC 2.7.1.151
   1D-myo-inositol-1,3,4,6-tetrakisphosphate + ATP → 1D-myo-inositol-1,3,4,5,6-pentakisphosphate + ADP + H+  (nucleus)
   Genes: V3C99_008794

25. ATP:1-phosphatidyl-1D-myo-inositol 3-phosphotransferase (MAR08827), EC 2.7.1.154
   ATP + PI pool → 1-phosphatidyl-1D-myo-inositol-3-phosphate + ADP + H+  (endoplasmic reticulum)
   Genes: V3C99_017290

26. MAR08836, EC 2.7.4.21
   1D-myo-inositol-bisdiphosphate-tetrakisphosphate + 2 H2O → 1D-myo-inositol-1,3,4,5,6-pentakisphosphate + H+ + Pi + PPi  (nucleus)
   Genes: V3C99_003243 or V3C99_004172

27. Phosphatidylinositol 4-Phosphate 3-Kinase, Endoplasmic Reticulum (MAR01618), EC 2.7.1.68
   ATP + 1-phosphatidyl-1D-myo-inositol-4-phosphate → ADP + H+ + 1-phosphatidyl-1D-myo-inositol-3,4-bisphosphate  (endoplasmic reticulum)
   Genes: V3C99_017290
   Evidence: PMID 9830063

28. MAR00663, EC 3.1.4.11
   H2O + PI pool → 1,2-diacylglycerol-LD-PI pool + H+ + inositol-1-phosphate  (cytosol)
   Genes: V3C99_008632 or V3C99_009501 or V3C99_012318 or V3C99_014060
   Evidence: PMID 11509606, 7356635

29. ATP:1-phosphatidyl-1D-myo-inositol 3-phosphotransferase (MAR06542), EC 2.7.1.137
   ATP + PI pool → 1-phosphatidyl-1D-myo-inositol-3-phosphate + ADP + H+  (cytosol)
   Genes: V3C99_005775

30. 1-Phosphatidyl-1D-myo-inositol 3-phosphate 3-phosphohydrolase (MAR06543), EC 3.1.3.64
   1-phosphatidyl-1D-myo-inositol-3-phosphate + H2O → PI pool + Pi  (cytosol)
   Genes: V3C99_004950
   Evidence: PMID 7556092

31. ATP:1-Phosphatidyl-1D-myo-inositol 4-phosphotransferase (MAR06546), EC 2.7.1.67
   ATP + PI pool → 1-phosphatidyl-1D-myo-inositol-4-phosphate + ADP + H+  (cytosol)
   Genes: V3C99_000358 or V3C99_017569
   Evidence: PMID 7556092

32. ATP:1-Phosphatidyl-1D-myo-inositol 4-phosphotransferase (MAR06547), EC 3.1.3.-
   1-phosphatidyl-1D-myo-inositol-4-phosphate + H2O → PI pool + Pi  (cytosol)
   Genes: V3C99_003379 or V3C99_003965 or V3C99_004532 or V3C99_005618 or V3C99_005619 or V3C99_007982 or V3C99_008742 or V3C99_010184 or V3C99_016689 or V3C99_018905
   Evidence: PMID 7556092

33. MAR06579, EC 2.7.1.68
   ATP + PI pool → 1-phosphatidyl-1D-myo-inositol-5-phosphate + ADP + H+  (cytosol)
   Genes: V3C99_004077
   Evidence: PMID 9211928, 10231032, 11493657, 10358929

34. ATP:1-phosphatidyl-1D-myo-inositol-5-phosphate 4-phosphotransferase (MAR06554), EC 2.7.1.149
   1-phosphatidyl-1D-myo-inositol-5-phosphate + ATP → ADP + H+ + phosphatidylinositol-4,5-bisphosphate  (cytosol)
   Genes: V3C99_001129
   Evidence: PMID 9356448, 7567999, 11756679, 9295334, 7556092

35. 1-phosphatidyl-1D-myo-inositol-4,5-bisphosphate 4-phosphohydrolase (MAR06553), EC 3.1.3.78
   H2O + phosphatidylinositol-4,5-bisphosphate → 1-phosphatidyl-1D-myo-inositol-5-phosphate + Pi  (cytosol)
   Genes: V3C99_001429

36. MAR06587, EC 2.7.1.137
   1-phosphatidyl-1D-myo-inositol-5-phosphate + ATP → 1-phosphatidyl-myo-inositol-3,5-bisphosphate + ADP + H+  (cytosol)
   Genes: V3C99_005775
   Evidence: PMID 9211928, 9043658, 11493657, 10358929

37. MAR06545, EC 3.1.3.-
   1-phosphatidyl-myo-inositol-3,5-bisphosphate + H2O → 1-phosphatidyl-1D-myo-inositol-3-phosphate + Pi  (cytosol)
   Genes: V3C99_003379 or V3C99_003965 or V3C99_004532 or V3C99_005618 or V3C99_005619 or V3C99_007982 or V3C99_008742 or V3C99_010184 or V3C99_016689 or V3C99_018905

38. ATP:1-phosphatidyl-1D-myo-inositol-3-phosphate 5-phosphotransferase (MAR06544), EC 2.7.1.150
   1-phosphatidyl-1D-myo-inositol-3-phosphate + ATP → 1-phosphatidyl-myo-inositol-3,5-bisphosphate + ADP + H+  (cytosol)
   Genes: V3C99_004185
   Evidence: PMID 9211928, 10231032, 11493657, 10358929

39. MAR08813, EC 2.7.1.68
   1-phosphatidyl-1D-myo-inositol-3-phosphate + ATP → 1-phosphatidyl-1D-myo-inositol-3,4-bisphosphate + ADP + H+  (cytosol)
   Genes: V3C99_004077

40. 1-phosphatidyl-1D-myo-inositol-3,4-bisphosphate 4-phosphohydrolase (MAR06549), EC 3.1.3.66
   1-phosphatidyl-1D-myo-inositol-3,4-bisphosphate + H2O → 1-phosphatidyl-1D-myo-inositol-3-phosphate + Pi  (cytosol)
   Genes: V3C99_001382

41. MAR08815, EC 2.7.1.68
   1-phosphatidyl-1D-myo-inositol-3-phosphate + ATP → ADP + H+ + phosphatidylinositol-3,5-bisphosphate  (cytosol)
   Genes: V3C99_004077

42. MAR06591, EC 3.1.3.-
   H2O + phosphatidylinositol-3,5-bisphosphate → 1-phosphatidyl-1D-myo-inositol-5-phosphate + Pi  (cytosol)
   Genes: V3C99_003379 or V3C99_003965 or V3C99_004532 or V3C99_005618 or V3C99_005619 or V3C99_007982 or V3C99_008742 or V3C99_010184 or V3C99_016689 or V3C99_018905
   Evidence: PMID 7556092

43. MAR08824, EC 2.7.1.137
   1-phosphatidyl-1D-myo-inositol-5-phosphate + ATP → ADP + H+ + phosphatidylinositol-3,5-bisphosphate  (cytosol)
   Genes: V3C99_005775

44. MAR06595, EC 2.7.1.68
   ATP + phosphatidylinositol-3,5-bisphosphate → ADP + H+ + phosphatidylinositol-3,4,5-trisphosphate  (cytosol)
   Genes: V3C99_004077
   Evidence: PMID 9211928, 10231032, 11493657, 10358929

45. 1-phosphatidyl-1D-myo-inositol-3,4,5-trisphosphate 5-phosphohydrolase (MAR06557), EC 3.1.3.-
   H2O + phosphatidylinositol-3,4,5-trisphosphate → 1-phosphatidyl-1D-myo-inositol-3,4-bisphosphate + Pi  (cytosol)
   Genes: V3C99_003379 or V3C99_003965 or V3C99_004532 or V3C99_005618 or V3C99_005619 or V3C99_007982 or V3C99_008742 or V3C99_010184 or V3C99_016689 or V3C99_018905
   Evidence: PMID 7556092

46. MAR06592, EC 2.7.1.68
   1-phosphatidyl-1D-myo-inositol-3,4-bisphosphate + ATP → ADP + H+ + phosphatidylinositol-3,4,5-trisphosphate  (cytosol)
   Genes: V3C99_004077
   Evidence: PMID 9211928, 10231032, 11493657, 10358929

47. ATP:1-phosphatidyl-1D-myo-inositol-4,5-bisphosphate 3-phosphotransferase (MAR06555), EC 2.7.1.153
   ATP + phosphatidylinositol-4,5-bisphosphate → ADP + H+ + phosphatidylinositol-3,4,5-trisphosphate  (cytosol)
   Genes: ((V3C99_013666 or V3C99_013677) and V3C99_004686) or V3C99_004686

48. 1-Phosphatidyl-1D-myo-inositol-4,5-bisphosphate inositoltrisphosphohydrolase (MAR06559), EC 3.1.4.11
   H2O + phosphatidylinositol-4,5-bisphosphate → 1,2-diacylglycerol-LD-PI pool + D-myo-inositol-1,4,5-trisphosphate + H+  (cytosol)
   Genes: V3C99_008632 or V3C99_009501 or V3C99_012318 or V3C99_014060

49. ATP:1-phosphatidyl-1D-myo-inositol-4-phosphate 3-phosphotransferase (MAR06548), EC 2.7.1.154
   1-phosphatidyl-1D-myo-inositol-4-phosphate + ATP → 1-phosphatidyl-1D-myo-inositol-3,4-bisphosphate + ADP + H+  (cytosol)
   Genes: V3C99_017290

50. ATP:1-phosphatidyl-1D-myo-inositol-4-phosphate 5-phosphotransferase (MAR06551), EC 2.7.1.68
   1-phosphatidyl-1D-myo-inositol-4-phosphate + ATP → ADP + H+ + phosphatidylinositol-4,5-bisphosphate  (cytosol)
   Genes: V3C99_004077

51. MAR08822, EC 3.1.4.11
   1-phosphatidyl-1D-myo-inositol-4-phosphate + H2O → 1,2-diacylglycerol-LD-PI pool + 1D-myo-inositol-1,4-bisphosphate + H+  (cytosol)
   Genes: V3C99_008632 or V3C99_009501 or V3C99_012318 or V3C99_014060

52. ATP:1D-myo-inositol-hexakisphosphate 5-phosphotransferase (MAR07652), EC 2.7.4.21
   ATP + myo-inositol-hexakisphosphate → 5-pp-inspP5 + ADP  (cytosol)
   Genes: V3C99_003243 or V3C99_004172

53. 5-Diphosphoinositol pentakisphosphate diphosphohydrolase (MAR07655), EC 3.6.1.52
   5-pp-inspP5 + H2O → H+ + myo-inositol-hexakisphosphate + Pi  (cytosol)
   Genes: V3C99_005914

54. ATP:1D-myo-inositol-5-diphosphate-pentakisphosphate phosphotransferase (MAR07656), EC 2.7.4.24
   5-pp-inspP5 + ATP → 1D-myo-inositol-bisdiphosphate-tetrakisphosphate + ADP  (cytosol)
   Genes: V3C99_003243

55. MAR08835, EC 2.7.4.21
   1D-myo-inositol-bisdiphosphate-tetrakisphosphate + 2 H2O → 1D-myo-inositol-1,3,4,5,6-pentakisphosphate + H+ + Pi + PPi  (cytosol)
   Genes: V3C99_003243 or V3C99_004172

56. MAR08799, EC 2.7.1.151
   1D-myo-inositol-1,3,4,5-tetrakisphosphate + ATP → 1D-myo-inositol-1,3,4,5,6-pentakisphosphate + ADP + H+  (nucleus)
   Genes: V3C99_008794

57. ATP:1D-myo-inositol-1,4,5,6-tetrakisphosphate 3-phosphotransferase (MAR08803), EC 2.7.1.151
   1D-myo-inositol-1,4,5,6-tetrakisphosphate + ATP → 1D-myo-inositol-1,3,4,5,6-pentakisphosphate + ADP + H+  (nucleus)
   Genes: V3C99_008794

58. ATP:1D-myo-inositol-1,4,5-trisphosphate 6-phosphotransferase (MAR08804), EC 2.7.1.151
   ATP + D-myo-inositol-1,4,5-trisphosphate → 1D-myo-inositol-1,4,5,6-tetrakisphosphate + ADP + H+  (nucleus)
   Genes: V3C99_008794

59. ATP:1D-myo-inositol-1,4,5-trisphosphate 3-phosphotransferase (MAR08805), EC 2.7.1.151
   ATP + D-myo-inositol-1,4,5-trisphosphate → 1D-myo-inositol-1,3,4,5-tetrakisphosphate + ADP + H+  (nucleus)
   Genes: V3C99_008794

60. 1-phosphatidyl-1D-myo-inositol-3,4-bisphosphate 4-phosphohydrolase (MAR08810)
   1-phosphatidyl-1D-myo-inositol-3,4-bisphosphate + H2O → 1-phosphatidyl-1D-myo-inositol-3-phosphate + Pi  (nucleus)
   Genes: V3C99_001382

61. MAR08814
   1-phosphatidyl-1D-myo-inositol-3-phosphate + ATP → 1-phosphatidyl-1D-myo-inositol-3,4-bisphosphate + ADP + H+  (nucleus)
   Genes: V3C99_004077

62. MAR08811
   1-phosphatidyl-1D-myo-inositol-3,4-bisphosphate + ATP → ADP + H+ + phosphatidylinositol-3,4,5-trisphosphate  (nucleus)
   Genes: V3C99_004077

63. ATP:1-phosphatidyl-1D-myo-inositol-4,5-bisphosphate 3-phosphotransferase (MAR08816)
   ATP + phosphatidylinositol-4,5-bisphosphate → ADP + H+ + phosphatidylinositol-3,4,5-trisphosphate  (nucleus)
   Genes: V3C99_013666 or V3C99_013677

64. 1-Phosphatidyl-1D-myo-inositol-4,5-bisphosphate inositoltrisphosphohydrolase (MAR08818), EC 3.1.4.11
   H2O + phosphatidylinositol-4,5-bisphosphate → D-myo-inositol-1,4,5-trisphosphate + H+ + 1,2-diacylglycerol-LD-PI pool  (nucleus)
   Genes: V3C99_008632 or V3C99_012318 or V3C99_014060

65. ATP:1-phosphatidyl-1D-myo-inositol-4-phosphate 3-phosphotransferase (MAR08819)
   1-phosphatidyl-1D-myo-inositol-4-phosphate + ATP → 1-phosphatidyl-1D-myo-inositol-3,4-bisphosphate + ADP + H+  (nucleus)
   Genes: V3C99_017290

66. ATP:1-Phosphatidyl-1D-myo-inositol 4-phosphotransferase (MAR08820)
   1-phosphatidyl-1D-myo-inositol-4-phosphate + H2O → PI pool + Pi  (nucleus)

67. ATP:1-phosphatidyl-1D-myo-inositol 3-phosphotransferase (MAR08829)
   ATP + PI pool → 1-phosphatidyl-1D-myo-inositol-3-phosphate + ADP + H+  (nucleus)
   Genes: V3C99_005775

68. ATP:1-Phosphatidyl-1D-myo-inositol 4-phosphotransferase (MAR08830)
   ATP + PI pool → 1-phosphatidyl-1D-myo-inositol-4-phosphate + ADP + H+  (nucleus)
   Genes: V3C99_000358 or V3C99_017569

69. ATP:1-phosphatidyl-1D-myo-inositol-4-phosphate 5-phosphotransferase (MAR08821)
   1-phosphatidyl-1D-myo-inositol-4-phosphate + ATP → ADP + H+ + phosphatidylinositol-4,5-bisphosphate  (nucleus)
   Genes: V3C99_004077

70. MAR08831
   ATP + PI pool → 1-phosphatidyl-1D-myo-inositol-5-phosphate + ADP + H+  (nucleus)
   Genes: V3C99_004077

71. ATP:1-phosphatidyl-1D-myo-inositol-5-phosphate 4-phosphotransferase (MAR08826)
   1-phosphatidyl-1D-myo-inositol-5-phosphate + ATP → ADP + H+ + phosphatidylinositol-4,5-bisphosphate  (nucleus)
   Genes: V3C99_001129

Genes: V3C99_008632, V3C99_009501, V3C99_012318, V3C99_014060, V3C99_013240, V3C99_006763, V3C99_004985, V3C99_006129, V3C99_005775, V3C99_004950, V3C99_004185, V3C99_003379, V3C99_003965, V3C99_004532, V3C99_005618, V3C99_005619, V3C99_007982, V3C99_008742, V3C99_010184, V3C99_016689, V3C99_018905, V3C99_000358, V3C99_017569, V3C99_017290, V3C99_001382, V3C99_004077, V3C99_001429, V3C99_001129, V3C99_013666, V3C99_013677, V3C99_004686, V3C99_007160, V3C99_005794, V3C99_008794, V3C99_003243, V3C99_004172, V3C99_005914